Pathway: Ether lipid metabolism - Roseateles amylovorans
KEGG pathway roi00565
Organism: Roseateles amylovorans (Prokaryotes > Bacteria > Betaproteobacteria > Roseateles)
The steps and any description are KEGG's general ones. This genome's genes are matched to them by orthology.
Only part of this genome's gene assignments is listed here.
Class: Metabolism > Lipid metabolism

## Reactions
- O-1-Alk-1-enyl-2-acyl-sn-glycero-3-phosphoethanolamine => 1-(1-Alkenyl)-sn-glycero-3-phosphoethanolamine. O-1-Alk-1-enyl-2-acyl-sn-glycero-3-phosphoethanolamine + H2O <=> 1-(1-Alkenyl)-sn-glycero-3-phosphoethanolamine + Carboxylate (R07379, EC 3.1.1.4). Catalysed by phospholipase A1/A2: N4261_01765.
- O-1-Alk-1-enyl-2-acyl-sn-glycero-3-phosphoethanolamine => 1-Alkenyl-2-acylglycerol. O-1-Alk-1-enyl-2-acyl-sn-glycero-3-phosphoethanolamine + H2O <=> 1-Alkenyl-2-acylglycerol + Ethanolamine phosphate (R07381, EC 3.1.4.3). Catalysed by phospholipase C: N4261_25300.
- 1-Radyl-2-acyl-sn-glycero-3-phosphocholine => 1-Organyl-2-lyso-sn-glycero-3-phosphocholine. 1-Radyl-2-acyl-sn-glycero-3-phosphocholine + H2O <=> 1-Organyl-2-lyso-sn-glycero-3-phosphocholine + Carboxylate (R07387, EC 3.1.1.4). Catalysed by phospholipase A1/A2: N4261_01765.
